A KEGG organism pathway
Organism: Calonectris borealis (Cory's shearwater) (Eukaryotes > Animals > Birds > other Neoaves)
Projected from a reference pathway through KEGG orthologs, so not all of it need apply to this organism.
Only part of this genome's gene assignments is listed here.

## Reactions
Morphine (BAN) => Morphine-3-glucuronide. Morphine + UDP-glucuronate <=> Morphine-3-glucuronide + UDP (R08262, EC 2.4.1.17). Catalysed by glucuronosyltransferase: 142082107, 142083810, 142083863, 142083866.
Morphine (BAN) => Morphine-6-glucuronide. Morphine + UDP-glucuronate <=> Morphine-6-glucuronide + UDP (R08263, EC 2.4.1.17). Catalysed by glucuronosyltransferase: 142082107, 142083810, 142083863, 142083866.
Codeine (USP) => Codeine-6-glucuronide. UDP-glucuronate + Codeine <=> UDP + Codeine-6-glucuronide (R08261, EC 2.4.1.17). Catalysed by glucuronosyltransferase: 142082107, 142083810, 142083863, 142083866.
Tamoxifen (INN) => Tamoxifen N-oxide. Tamoxifen + Oxygen + NADPH + H+ <=> Tamoxifen N-oxide + NADP+ + H2O (R08266, EC 1.14.13.8). Catalysed by dimethylaniline monooxygenase (N-oxide forming) / hypotaurine monooxygenase: 142085091, 142085092, 142085103, 142085104, 142085105.
Aldophosphamide => 4-Glutathionyl cyclophosphamide. Aldophosphamide + Glutathione <=> 4-Glutathionyl cyclophosphamide + H2O (R08280, EC 2.5.1.18). Catalysed by glutathione S-transferase: 142080189, 142080190, 142080196, 142080197, MGST2 (142082506), 142084378, MGST3 (142085126), MGST1 (142086730), 142090275, GSTT2B (142090276), 142093101, GSTM4 (142093143); prostaglandin-H2 D-isomerase / glutathione transferase: HPGDS (142082479); glutathione S-transferase kappa 1: GSTK1 (142088740).
Aldophosphamide => Alcophosphamide. Aldophosphamide + NADH + H+ <=> Alcophosphamide + NAD+ (R08281, EC 1.1.1.1). Catalysed by S-(hydroxymethyl)glutathione dehydrogenase / alcohol dehydrogenase: 142082042; alcohol dehydrogenase 1/7: 142082037, 142082039.
Aldophosphamide => Carboxyphosphamide. Aldophosphamide + NAD+ + H2O <=> Carboxyphosphamide + NADH + H+ (R08282, EC 1.2.1.5). Catalysed by aldehyde dehydrogenase (NAD(P)+): 142088309, 142088461.
Aldophosphamide => Carboxyphosphamide. Aldophosphamide + NADP+ + H2O <=> Carboxyphosphamide + NADPH + H+ (R08283, EC 1.2.1.5). Catalysed by aldehyde dehydrogenase (NAD(P)+): 142088309, 142088461.
2-Phenyl-1,3-propanediol monocarbamate => 3-Carbamoyl-2-phenylpropionaldehyde. 2-Phenyl-1,3-propanediol monocarbamate + NAD+ <=> 3-Carbamoyl-2-phenylpropionaldehyde + NADH + H+ (R08306, EC 1.1.1.1). Catalysed by S-(hydroxymethyl)glutathione dehydrogenase / alcohol dehydrogenase: 142082042; alcohol dehydrogenase 1/7: 142082037, 142082039.
3-Carbamoyl-2-phenylpropionaldehyde => 3-Carbamoyl-2-phenylpropionic acid. 3-Carbamoyl-2-phenylpropionaldehyde + NAD+ + H2O <=> 3-Carbamoyl-2-phenylpropionic acid + NADH + H+ (R08307, EC 1.2.1.5). Catalysed by aldehyde dehydrogenase (NAD(P)+): 142088309, 142088461.
4-Hydroxy-5-phenyltetrahydro-1,3-oxazin-2-one => 5-Phenyl-1,3-oxazinane-2,4-dione. 4-Hydroxy-5-phenyltetrahydro-1,3-oxazin-2-one + NAD+ <=> 5-Phenyl-1,3-oxazinane-2,4-dione + NADH + H+ (R08310, EC 1.1.1.1). Catalysed by S-(hydroxymethyl)glutathione dehydrogenase / alcohol dehydrogenase: 142082042; alcohol dehydrogenase 1/7: 142082037, 142082039.
Didemethylcitalopram => Citalopram aldehyde. Didemethylcitalopram + H2O + Oxygen <=> Citalopram aldehyde + Ammonia + Hydrogen peroxide (R08348, EC 1.4.3.4). Catalysed by monoamine oxidase: MAOB (142093029), 142093040.
Citalopram aldehyde => Citalopram propionic acid. Citalopram aldehyde + H2O + Oxygen <=> Citalopram propionic acid + Hydrogen peroxide (R08349, EC 1.2.3.1). Catalysed by aldehyde oxidase: AOX1 (142083707).
Demethylcitalopram => Citalopram aldehyde. Demethylcitalopram + Oxygen + H2O <=> Citalopram aldehyde + Methylamine + Hydrogen peroxide (R08347, EC 1.4.3.4). Catalysed by monoamine oxidase: MAOB, 142093040.
Citalopram (USP/INN) => Citalopram aldehyde. Citalopram + Oxygen + H2O <=> Citalopram aldehyde + Dimethylamine + Hydrogen peroxide (R08346, EC 1.4.3.4). Catalysed by monoamine oxidase: MAOB, 142093040.

The pathway described above: Drug metabolism - cytochrome P450 - Calonectris borealis (Cory's shearwater)
KEGG pathway cbor00982
Class: Metabolism > Xenobiotics biodegradation and metabolism
